UDP-N-acetyl-alpha-D-glucosamine biosynthesis in Galbula dea

Class: Nucleotide-sugar biosynthesis. Proteins placed by automatic annotation (unreviewed entries).

Sub-pathway: N-acetyl-alpha-D-glucosamine 1-phosphate from alpha-D-glucosamine 6-phosphate (route I)
Step 1 of 2: glucosamine-phosphate N-acetyltransferase (EC 2.3.1.4). Genes: Gnpnat1 (GALDEA_R02400, A0A7K9SHP1)
  D-glucosamine 6-phosphate + acetyl-CoA = N-acetyl-D-glucosamine 6-phosphate + CoA + H(+) [RHEA:10292]
Step 2 of 2: phosphoacetylglucosamine mutase (EC 5.4.2.3). Genes: Pgm3 (GALDEA_R02117, A0A7K9T9V6)
  N-acetyl-alpha-D-glucosamine 1-phosphate = N-acetyl-D-glucosamine 6-phosphate [RHEA:23804]

Sub-pathway: alpha-D-glucosamine 6-phosphate from D-fructose 6-phosphate
Step 1 of 1: glutamine--fructose-6-phosphate transaminase (isomerizing) (EC 2.6.1.16). Genes: Gfpt2 (GALDEA_R07600, A0A7K9T7M2), Gfpt1 (GALDEA_R10182, A0A7K9TD37)
  D-fructose 6-phosphate + L-glutamine = D-glucosamine 6-phosphate + L-glutamate [RHEA:13237]
